# Valine, leucine and isoleucine degradation - Mycobacterium tuberculosis H37Rv
KEGG pathway mtu00280
Organism: Mycobacterium tuberculosis H37Rv (Prokaryotes > Bacteria > Actinomycetota > Mycobacterium)
Projected from a reference pathway through KEGG orthologs, so not all of it need apply to this organism.
Class: Metabolism > Amino acid metabolism

## Propanoyl-CoA metabolism, propanoyl-CoA => succinyl-CoA (module M00741, complete in this genome)
(1) Propanoyl-CoA => (S)-Methylmalonyl-CoA. ATP + Propanoyl-CoA + HCO3- <=> ADP + Orthophosphate + (S)-Methylmalonyl-CoA (R01859, EC 6.4.1.3). Catalysed by acetyl-CoA/propionyl-CoA/long-chain acyl-CoA carboxylase, biotin carboxylase, biotin carboxyl carrier protein: accA3 (Rv3285); acetyl-CoA/propionyl-CoA carboxylase carboxyl transferase subunit: accD6 (Rv2247); propionyl-CoA/long-chain acyl-CoA carboxylase carboxyl transferase subunit: accD5 (Rv3280); acyl-CoA carboxylase epsilon subunit: accE5 (Rv3281).
(2) (S)-Methylmalonyl-CoA <=> (R)-Methylmalonyl-CoA. (R)-Methylmalonyl-CoA <=> (S)-Methylmalonyl-CoA (R02765, EC 5.1.99.1). Catalysed by methylmalonyl-CoA/ethylmalonyl-CoA epimerase: Rv1322A.
(3) (R)-Methylmalonyl-CoA <=> Succinyl-CoA (R00833, EC 5.4.99.2). Catalysed by methylmalonyl-CoA mutase: mutA (Rv1492), mutB (Rv1493).

## Leucine degradation, leucine => acetoacetate + acetyl-CoA (module M00036, partly present)
(1) L-Leucine <=> 4-Methyl-2-oxopentanoate. L-Leucine + 2-Oxoglutarate <=> 4-Methyl-2-oxopentanoate + L-Glutamate (R01090, EC 2.6.1.42). Catalysed by branched-chain amino acid aminotransferase: ilvE (Rv2210c).
(2) 4-Methyl-2-oxopentanoate + Enzyme N6-(lipoyl)lysine => [Dihydrolipoyllysine-residue (2-methylpropanoyl)transferase] S-(3-methylbutanoyl)dihydrolipoyllysine. 4-Methyl-2-oxopentanoate + Thiamin diphosphate <=> 3-Methyl-1-hydroxybutyl-ThPP + CO2 (R07601, EC 1.2.4.4). Catalysed by 2-oxoisovalerate dehydrogenase E1 component subunit alpha: bkdA (Rv2497c); 2-oxoisovalerate dehydrogenase E1 component subunit beta: bkdB (Rv2496c). Then: 3-Methyl-1-hydroxybutyl-ThPP + Enzyme N6-(lipoyl)lysine <=> [Dihydrolipoyllysine-residue (2-methylpropanoyl)transferase] S-(3-methylbutanoyl)dihydrolipoyllysine + Thiamin diphosphate (R07602, EC 1.2.4.4). Catalysed by 2-oxoisovalerate dehydrogenase E1 component subunit alpha: bkdA; 2-oxoisovalerate dehydrogenase E1 component subunit beta: bkdB.
(3) [Dihydrolipoyllysine-residue (2-methylpropanoyl)transferase] S-(3-methylbutanoyl)dihydrolipoyllysine => 3-Methylbutanoyl-CoA + Enzyme N6-(dihydrolipoyl)lysine. 3-Methylbutanoyl-CoA + Enzyme N6-(dihydrolipoyl)lysine <=> CoA + [Dihydrolipoyllysine-residue (2-methylpropanoyl)transferase] S-(3-methylbutanoyl)dihydrolipoyllysine (R04097, EC 2.3.1.168). Catalysed by 2-oxoisovalerate dehydrogenase E2 component (dihydrolipoyl transacylase): bkdC (Rv2495c).
(4) Enzyme N6-(dihydrolipoyl)lysine => Enzyme N6-(lipoyl)lysine. Enzyme N6-(dihydrolipoyl)lysine + NAD+ <=> Enzyme N6-(lipoyl)lysine + NADH + H+ (R07618, EC 1.8.1.4). Catalysed by dihydrolipoyl dehydrogenase: lpdC (Rv0462).
(5) From the product of step 3: 3-Methylbutanoyl-CoA => 3-Methylcrotonyl-CoA. 3-Methylbutanoyl-CoA + FAD <=> 3-Methylcrotonyl-CoA + FADH2 (R04095, EC 1.3.8.7). Catalysed by acyl-CoA dehydrogenase: fadE1 (Rv0131c), fadE2 (Rv0154c), fadE4 (Rv0231), fadE13 (Rv0975c), fadE23 (Rv3140).
(6) 3-Methylcrotonyl-CoA => 3-Methylglutaconyl-CoA. ATP + 3-Methylcrotonyl-CoA + HCO3- <=> ADP + Orthophosphate + 3-Methylglutaconyl-CoA (R04138, EC 6.4.1.4). Catalysed by 3-methylcrotonyl-CoA carboxylase alpha subunit: accA1 (Rv2501c); 3-methylcrotonyl-CoA carboxylase beta subunit: accD1 (Rv2502c).
(7) 3-Methylglutaconyl-CoA <=> (S)-3-Hydroxy-3-methylglutaryl-CoA. Reaction R02085. No gene is listed for this step.
(8) (S)-3-Hydroxy-3-methylglutaryl-CoA => Acetoacetate. Reaction R01360. No gene is listed for this step.

## Further reactions
* 3-Methyl-2-oxobutanoic acid + Thiamin diphosphate => 2-Methyl-1-hydroxypropyl-ThPP. 3-Methyl-2-oxobutanoic acid + Thiamin diphosphate <=> 2-Methyl-1-hydroxypropyl-ThPP + CO2 (R07599, EC 1.2.4.4). Catalysed by 2-oxoisovalerate dehydrogenase E1 component subunit alpha: bkdA; 2-oxoisovalerate dehydrogenase E1 component subunit beta: bkdB.
* 2-Methyl-1-hydroxypropyl-ThPP + Enzyme N6-(lipoyl)lysine <=> [Dihydrolipoyllysine-residue (2-methylpropanoyl)transferase] S-(2-methylpropanoyl)dihydrolipoyllysine + Thiamin diphosphate (R07600, EC 1.2.4.4). Catalysed by 2-oxoisovalerate dehydrogenase E1 component subunit alpha: bkdA; 2-oxoisovalerate dehydrogenase E1 component subunit beta: bkdB.
* (S)-3-Methyl-2-oxopentanoic acid + Thiamin diphosphate => 2-Methyl-1-hydroxybutyl-ThPP. (S)-3-Methyl-2-oxopentanoic acid + Thiamin diphosphate <=> 2-Methyl-1-hydroxybutyl-ThPP + CO2 (R07603, EC 1.2.4.4). Catalysed by 2-oxoisovalerate dehydrogenase E1 component subunit alpha: bkdA; 2-oxoisovalerate dehydrogenase E1 component subunit beta: bkdB.
* Enzyme N6-(lipoyl)lysine + 2-Methyl-1-hydroxybutyl-ThPP => [Dihydrolipoyllysine-residue (2-methylpropanoyl)transferase] S-(2-methylbutanoyl)dihydrolipoyllysine + Thiamin diphosphate. 2-Methyl-1-hydroxybutyl-ThPP + Enzyme N6-(lipoyl)lysine <=> [Dihydrolipoyllysine-residue (2-methylpropanoyl)transferase] S-(2-methylbutanoyl)dihydrolipoyllysine + Thiamin diphosphate (R07604, EC 1.2.4.4). Catalysed by 2-oxoisovalerate dehydrogenase E1 component subunit alpha: bkdA; 2-oxoisovalerate dehydrogenase E1 component subunit beta: bkdB.
* [Dihydrolipoyllysine-residue (2-methylpropanoyl)transferase] S-(2-methylbutanoyl)dihydrolipoyllysine => (S)-2-Methylbutanoyl-CoA + Enzyme N6-(dihydrolipoyl)lysine. (S)-2-Methylbutanoyl-CoA + Enzyme N6-(dihydrolipoyl)lysine <=> CoA + [Dihydrolipoyllysine-residue (2-methylpropanoyl)transferase] S-(2-methylbutanoyl)dihydrolipoyllysine (R03174, EC 2.3.1.168). Catalysed by 2-oxoisovalerate dehydrogenase E2 component (dihydrolipoyl transacylase): bkdC.
* (S)-2-Methylbutanoyl-CoA => 2-Methylbut-2-enoyl-CoA. (S)-2-Methylbutanoyl-CoA + Acceptor <=> 2-Methylbut-2-enoyl-CoA + Reduced acceptor (R03172, EC 1.3.8.5, 1.3.8.7). Catalysed by acyl-CoA dehydrogenase: fadE1, fadE2, fadE4, fadE13, fadE23; short-chain 2-methylacyl-CoA dehydrogenase: fadE19 (Rv2500c).
* 2-Methylbut-2-enoyl-CoA => (2S,3S)-3-Hydroxy-2-methylbutanoyl-CoA. (2S,3S)-3-Hydroxy-2-methylbutanoyl-CoA <=> 2-Methylbut-2-enoyl-CoA + H2O (R04204, EC 4.2.1.17). Catalysed by enoyl-CoA hydratase: echA8 (Rv1070c), echA12 (Rv1472), echA14 (Rv2486), echA17 (Rv3039c); 3-hydroxyacyl-CoA dehydrogenase / enoyl-CoA hydratase / 3-hydroxybutyryl-CoA epimerase: fadB (Rv0860).
* (2S,3S)-3-Hydroxy-2-methylbutanoyl-CoA <=> 2-Methylacetoacetyl-CoA. (2S,3S)-3-Hydroxy-2-methylbutanoyl-CoA + NAD+ <=> 2-Methylacetoacetyl-CoA + NADH + H+ (R04203, EC 1.1.1.35). Catalysed by 3-hydroxyacyl-CoA dehydrogenase / enoyl-CoA hydratase / 3-hydroxybutyryl-CoA epimerase: fadB.
* 2-Methylacetoacetyl-CoA => Propanoyl-CoA + Acetyl-CoA. Propanoyl-CoA + Acetyl-CoA <=> CoA + 2-Methylacetoacetyl-CoA (R00927, EC 2.3.1.16). Catalysed by acetyl-CoA acyltransferase: ltp1 (Rv2790c), fadA5 (Rv3546), fadA6 (Rv3556c).
* Acetyl-CoA <=> Acetoacetyl-CoA. 2 Acetyl-CoA <=> CoA + Acetoacetyl-CoA (R00238, EC 2.3.1.16, 2.3.1.9). Catalysed by acetyl-CoA C-acetyltransferase: fadA2 (Rv0243), Rv0859, Rv0914c, fadA3 (Rv1074c), fadA4 (Rv1323), Rv1867, ltp3 (Rv3523), fadA5, fadA6; acetyl-CoA acyltransferase: ltp1, fadA5, fadA6.
* [Dihydrolipoyllysine-residue (2-methylpropanoyl)transferase] S-(2-methylpropanoyl)dihydrolipoyllysine => 2-Methylpropanoyl-CoA + Enzyme N6-(dihydrolipoyl)lysine. 2-Methylpropanoyl-CoA + Enzyme N6-(dihydrolipoyl)lysine <=> CoA + [Dihydrolipoyllysine-residue (2-methylpropanoyl)transferase] S-(2-methylpropanoyl)dihydrolipoyllysine (R02662, EC 2.3.1.168). Catalysed by 2-oxoisovalerate dehydrogenase E2 component (dihydrolipoyl transacylase): bkdC.
* 2-Methylpropanoyl-CoA => 2-Methylprop-2-enoyl-CoA. 2-Methylpropanoyl-CoA + Acceptor <=> 2-Methylprop-2-enoyl-CoA + Reduced acceptor (R02661, EC 1.3.8.5, 1.3.8.7). Catalysed by acyl-CoA dehydrogenase: fadE1, fadE2, fadE4, fadE13, fadE23; short-chain 2-methylacyl-CoA dehydrogenase: fadE19.
* 2-Methylprop-2-enoyl-CoA => (S)-3-Hydroxyisobutyryl-CoA. 2-Methylprop-2-enoyl-CoA + H2O <=> (S)-3-Hydroxyisobutyryl-CoA (R04224, EC 4.2.1.17). Catalysed by enoyl-CoA hydratase: echA8, echA12, echA14, echA17; 3-hydroxyacyl-CoA dehydrogenase / enoyl-CoA hydratase / 3-hydroxybutyryl-CoA epimerase: fadB.
* (S)-3-Hydroxyisobutyrate <=> (S)-Methylmalonate semialdehyde. (S)-3-Hydroxyisobutyrate + NAD+ <=> (S)-Methylmalonate semialdehyde + NADH + H+ (R05066, EC 1.1.1.31). Catalysed by 3-hydroxyisobutyrate dehydrogenase: mmsB (Rv0751c).
* (S)-Methylmalonate semialdehyde => Methylmalonate. (S)-Methylmalonate semialdehyde + NAD+ + H2O <=> Methylmalonate + NADH + H+ (R03869, EC 1.2.1.3). Catalysed by aldehyde dehydrogenase (NAD+): Rv0147, Rv0223c, aldA (Rv0768).
* 3-Methylcrotonyl-CoA <=> 3-Hydroxyisovaleryl-CoA. 3-Hydroxyisovaleryl-CoA <=> 3-Methylcrotonyl-CoA + H2O (R04137, EC 4.2.1.17). Catalysed by enoyl-CoA hydratase: echA8, echA12, echA14, echA17; 3-hydroxyacyl-CoA dehydrogenase / enoyl-CoA hydratase / 3-hydroxybutyryl-CoA epimerase: fadB.
* Acetoacetate <=> Acetoacetyl-CoA. Succinyl-CoA + Acetoacetate <=> Succinate + Acetoacetyl-CoA (R00410, EC 2.8.3.5). Catalysed by 3-oxoacid CoA-transferase subunit A: scoA (Rv2504c); 3-oxoacid CoA-transferase subunit B: scoB (Rv2503c).
* L-Valine <=> 3-Methyl-2-oxobutanoic acid. L-Valine + 2-Oxoglutarate <=> 3-Methyl-2-oxobutanoic acid + L-Glutamate (R01214, EC 2.6.1.42). Catalysed by branched-chain amino acid aminotransferase: ilvE.
* 2-Methyl-3-oxopropanoate => Propanoyl-CoA. 2-Methyl-3-oxopropanoate + CoA + NAD+ <=> Propanoyl-CoA + CO2 + NADH + H+ (R00922, EC 1.2.1.27). Catalysed by malonate-semialdehyde dehydrogenase (acetylating) / methylmalonate-semialdehyde dehydrogenase: mmsA (Rv0753c).
* L-Isoleucine <=> (S)-3-Methyl-2-oxopentanoic acid. L-Isoleucine + 2-Oxoglutarate <=> (S)-3-Methyl-2-oxopentanoic acid + L-Glutamate (R02199, EC 2.6.1.42). Catalysed by branched-chain amino acid aminotransferase: ilvE.
* L-3-Aminoisobutanoate <=> (S)-Methylmalonate semialdehyde. L-3-Aminoisobutanoate + 2-Oxoglutarate <=> (S)-Methylmalonate semialdehyde + L-Glutamate (R04188, EC 2.6.1.22). Catalysed by 4-aminobutyrate aminotransferase / (S)-3-amino-2-methylpropionate transaminase / 5-aminovalerate transaminase: gabT (Rv2589).

## Compounds on the reference map, across all species
Acetyl-CoA; Thiamin diphosphate; Succinyl-CoA; Propanoyl-CoA; L-Leucine; 3-Methyl-2-oxobutanoic acid; Acetoacetate; L-Valine; 4-Methyl-2-oxopentanoate; Acetoacetyl-CoA; 2-Methyl-3-oxopropanoate; (S)-3-Hydroxy-3-methylglutaryl-CoA; L-Isoleucine; 2-Methylpropanoyl-CoA; (S)-3-Methyl-2-oxopentanoic acid; (S)-Methylmalonyl-CoA; (R)-3-Amino-2-methylpropanoate; (R)-Methylmalonyl-CoA; Methylmalonate; 3-Methylbutanoyl-CoA; 3-Methylcrotonyl-CoA; 3-Methylglutaconyl-CoA; L-3-Aminoisobutanoate; 2-Methylacetoacetyl-CoA; 2-Methylbut-2-enoyl-CoA; 2-Methylprop-2-enoyl-CoA; (2S,3S)-3-Hydroxy-2-methylbutanoyl-CoA; Branched chain fatty acid; 3-Hydroxyisovaleryl-CoA; (S)-3-Hydroxyisobutyryl-CoA; (S)-3-Hydroxyisobutyrate; (S)-Methylmalonate semialdehyde; Enzyme N6-(lipoyl)lysine; Enzyme N6-(dihydrolipoyl)lysine; 3-Methyl-1-hydroxybutyl-ThPP; [Dihydrolipoyllysine-residue (2-methylpropanoyl)transferase] S-(3-methylbutanoyl)dihydrolipoyllysine; 2-Methyl-1-hydroxypropyl-ThPP; [Dihydrolipoyllysine-residue (2-methylpropanoyl)transferase] S-(2-methylpropanoyl)dihydrolipoyllysine; 2-Methyl-1-hydroxybutyl-ThPP; [Dihydrolipoyllysine-residue (2-methylpropanoyl)transferase] S-(2-methylbutanoyl)dihydrolipoyllysine; (S)-2-Methylbutanoyl-CoA; 3-Hydroxyisovalerate

## Modules complete in this genome
* Propanoyl-CoA metabolism, propanoyl-CoA => succinyl-CoA (M00741)

## Related pathways
* Citrate cycle (TCA cycle); Pyrimidine metabolism; Valine, leucine and isoleucine biosynthesis; Propanoate metabolism; Terpenoid backbone biosynthesis
